Virion - Rotavirus - Trachemys scripta elegans (red-eared slider)
KEGG pathway tst03271
Organism: Trachemys scripta elegans (red-eared slider) (Eukaryotes > Animals > Reptiles > Testudines)
Projected from a reference pathway through KEGG orthologs, so not all of it need apply to this organism.
Class: Genetic Information Processing > Information processing in viruses

Genes:
  ITGB1 (117872076): integrin beta-1 isoform X1 [K05719]
  ITGA2 (117879230): integrin alpha-2 [K06481]
